# Cellular respiration > glycolysis > methylglyoxal degradation > D-lactate dehydrogenase

Organism: Brassica rapa
Source: MapMan bin assignment (PLAZA 5.0)

Genes assigned to this bin (1):
- BraA10t45020Z

Identifier: 2.1.2.4
Parent bin: Cellular respiration > glycolysis > methylglyoxal degradation
